Porphyrin and chlorophyll metabolism in unclassified Christensenellaceae-Catabacteriaceae (metagenomic species pangenome msp_1072)
Subsystem of Gut microbiome atlas model msp_1072, a genome-scale metabolic model of unclassified Christensenellaceae-Catabacteriaceae (metagenomic species pangenome msp_1072). It holds 14 reactions.
The model file names no subsystems; reactions are grouped by the subsystem or pathway that their identifiers have in BiGG, VMH, KEGG or MetaCyc, so a group may be only a fragment of its pathway.

reaction | equation | compartment | EC | gene rule | PMID
5-Aminolevulinate hydro-lyase(adding 5-aminolevulinate and | 2 5-Aminolevulinate => 2 H2O + H+ + Porphobilinogen | cytosol | 4.2.1.24 | - | -
Porphobilinogen ammonia-lyase (polymerizing) | H2O + 4 Porphobilinogen => 4 NH3 + Hydroxymethylbilane | cytosol | 2.5.1.61, 4.3.1.8 | - | -
Hydroxymethylbilane hydro-lyase(cyclizing) | Hydroxymethylbilane <=> H2O + UroporphyrinogenIII | cytosol | 4.2.1.75 | - | -
Protoporphyrin ferro-lyase | Protoporphyrin + Fe2+ => Heme + 2 H+ | cytosol | 4.99.1.1 | - | -
(S)-4-Amino-5-oxopentanoate 4,5-aminomutase | 5-Aminolevulinate <=> L-Glutamate1-semialdehyde | cytosol | 5.4.3.8 | - | -
L-glutamate-semialdehyde: NADP+ | NADPH + H+ + L-Glutamyl-tRNA-Glu <=> NADP + L-Glutamate1-semialdehyde + tRNA-Glu | cytosol | 1.2.1.70 | - | -
L-Glutamate:tRNA(Glu) ligase (AMP-forming) | ATP + L-Glutamate + H+ + tRNA-Glu => PPi + AMP + L-Glutamyl-tRNA-Glu | cytosol | 6.1.1.17, 6.1.1.24 | - | -
Nicotinate-nucleotide:dimethylbenzimidazole | Nicotinate ribonucleotide + Dimethylbenzimidazole <=> H+ + Niacin + alpha-Ribazole 5'-phosphate | cytosol | 2.4.2.21 | - | -
alpha-ribazole 5-phosphate phosphatase | H2O + alpha-Ribazole 5'-phosphate => Phosphate + H+ + alpha-Ribazole | cytosol | 3.1.3.73 | - | -
L-threonine-O-3-phosphate carboxy-lyase | H+ + L-Threonine phosphate => CO2 + (R)-1-Aminopropan-2-yl phosphate | cytosol | 4.1.1.81 | - | -
coproporphyrinogen-III:S-adenosyl-L-methionine | 2 S-Adenosyl-L-methionine + CoproporphyrinogenIII <=> 2 CO2 + 2 L-Methionine + ProtoporphyrinogenIX + 2 5'-Deoxyadenosine | cytosol | 1.3.99.22 | - | -
cob(I)alamin adenosyltransferase | ATP + Cbl <=> Calomide + Triphosphate | cytosol | 2.5.1.17 | - | -
ATP:cob(I)yrinic acid-a,c-diamide Cobeta-adenosyltransferase | Triphosphate + Adenosyl cobyrinate diamide => ATP + Cob(I)yrinate diamide | cytosol | 2.5.1.17 | - | -
ATP:cobinamide Cobeta-adenosyltransferase | Triphosphate + Adenosyl cobinamide => ATP + Cobinamide | cytosol | 2.5.1.17 | - | -